L-methionine biosynthesis via de novo pathway in Texcoconibacillus texcoconensis

Class: Amino-acid biosynthesis. Proteins placed by automatic annotation (unreviewed entries).

Sub-pathway: L-homoserine from L-aspartate
Step 1 of 3: aspartate kinase (EC 2.7.2.4). Genes: HNQ41_000161 (A0A840QL22), HNQ41_000820 (A0A840QMT9)
  L-aspartate + ATP = 4-phospho-L-aspartate + ADP [RHEA:23776]
Step 2 of 3: aspartate-semialdehyde dehydrogenase (EC 1.2.1.11). Genes: asd (HNQ41_000162, A0A840QH92)
  L-aspartate 4-semialdehyde + phosphate + NADP(+) = 4-phospho-L-aspartate + NADPH + H(+) [RHEA:24284]
Step 3 of 3: homoserine dehydrogenase (EC 1.1.1.3). Genes: HNQ41_000988 (A0A840QN91), HNQ41_002376 (A0A840QRS9), HNQ41_002372 (A0A840QS84)
  L-homoserine + NADP(+) = L-aspartate 4-semialdehyde + NADPH + H(+) [RHEA:15761]

Sub-pathway: L-methionine from L-homocysteine (MetE route)
Step 1 of 1: 5-methyltetrahydropteroyltriglutamate--homocysteine S-methyltransferase (EC 2.1.1.14). Genes: metE (HNQ41_000994, A0A840QNC9)
  5-methyltetrahydropteroyltri-L-glutamate + L-homocysteine = tetrahydropteroyltri-L-glutamate + L-methionine [RHEA:21196]

Sub-pathway: L-methionine from L-homocysteine (MetH route)
Step 1 of 1: methionine synthase (EC 2.1.1.13). Genes: HNQ41_000618 (A0A840QM77)
  (6S)-5-methyl-5,6,7,8-tetrahydrofolate + L-homocysteine = (6S)-5,6,7,8-tetrahydrofolate + L-methionine [RHEA:11172]

Sub-pathway: O-acetyl-L-homoserine from L-homoserine
Step 1 of 1: homoserine O-acetyltransferase (EC 2.3.1.31). Genes: metXA (HNQ41_000990, A0A840QN94)
  L-homoserine + acetyl-CoA = O-acetyl-L-homoserine + CoA [RHEA:13701]
